A KEGG organism pathway
Organism: Thalassotalea fonticola (Prokaryotes > Bacteria > other Gammaproteobacteria > Thalassotalea)
Genes are placed on KEGG's reference pathway by orthology. The organism may not use every step.
Only part of this genome's gene assignments is listed here.

Reaction sequence 1 (genes listed for only part of it)
Step 1: Tetrahydrofolate <=> 5,10-Methylenetetrahydrofolate. 5,10-Methylenetetrahydrofolate + Glycine + H2O <=> Tetrahydrofolate + L-Serine (R00945, EC 2.1.2.1). Catalysed by glycine hydroxymethyltransferase: glyA (RI844_18845), glyA (RI844_18985).
Step 2: 5,10-Methylenetetrahydrofolate <=> 5,10-Methenyltetrahydrofolate. 5,10-Methylenetetrahydrofolate + NADP+ <=> 5,10-Methenyltetrahydrofolate + NADPH (R01220, EC 1.5.1.5). Catalysed by methylenetetrahydrofolate dehydrogenase (NADP+) / methenyltetrahydrofolate cyclohydrolase: folD (RI844_08995), folD (RI844_19930).
Step 3: 5,10-Methenyltetrahydrofolate <=> 10-Formyltetrahydrofolate. 5,10-Methenyltetrahydrofolate + H2O <=> 10-Formyltetrahydrofolate + H+ (R01655, EC 3.5.4.9). Catalysed by methylenetetrahydrofolate dehydrogenase (NADP+) / methenyltetrahydrofolate cyclohydrolase: folD.
Step 4: 10-Formyltetrahydrofolate <=> Tetrahydrofolate. Reaction R00943.

Further reactions
- L-Methionine => S-Adenosyl-L-methionine. Orthophosphate + Diphosphate + S-Adenosyl-L-methionine <=> ATP + L-Methionine + H2O (R00177, EC 2.5.1.6). Catalysed by S-adenosylmethionine synthetase: metK (RI844_08620).
- 5-Methyltetrahydrofolate <=> Tetrahydrofolate. 5-Methyltetrahydrofolate + L-Homocysteine <=> Tetrahydrofolate + L-Methionine (R00946, EC 2.1.1.13). Catalysed by 5-methyltetrahydrofolate--homocysteine methyltransferase: metH (RI844_18645).
- Tetrahydrofolate <=> 5,10-Methylenetetrahydrofolate. [Protein]-S8-aminomethyldihydrolipoyllysine + Tetrahydrofolate <=> Dihydrolipoylprotein + 5,10-Methylenetetrahydrofolate + Ammonia (R04125, EC 2.1.2.10). Catalysed by glycine cleavage system T protein (aminomethyltransferase): gcvT (RI844_08525).
- Dihydrofolate <=> Tetrahydrofolate. Tetrahydrofolate + NAD+ <=> Dihydrofolate + NADH + H+ (R00936, EC 1.5.1.3). Catalysed by dihydrofolate reductase: folA (RI844_17670); dihydromonapterin reductase / dihydrofolate reductase: folM (RI844_18040).
- Dihydrofolate <=> Tetrahydrofolate. Tetrahydrofolate + NADP+ <=> Dihydrofolate + NADPH + H+ (R00939, EC 1.5.1.3). Catalysed by dihydrofolate reductase: folA; dihydromonapterin reductase / dihydrofolate reductase: folM.
- 5,10-Methylenetetrahydrofolate => 5-Methyltetrahydrofolate. 5-Methyltetrahydrofolate + NAD+ <=> 5,10-Methylenetetrahydrofolate + NADH + H+ (R07168, EC 1.5.1.54). Catalysed by methylenetetrahydrofolate reductase (NADH): metF (RI844_12570).
- 5,10-Methenyltetrahydrofolate => Folinic acid. Folinic acid <=> 5,10-Methenyltetrahydrofolate + H2O (R02300, EC 2.1.2.10). Catalysed by glycine cleavage system T protein (aminomethyltransferase): gcvT.
- 5,10-Methenyltetrahydrofolate => Tetrahydrofolate. 5'-Phosphoribosylglycinamide + 5,10-Methenyltetrahydrofolate + H2O <=> 5'-Phosphoribosyl-N-formylglycinamide + Tetrahydrofolate (R04326, EC 2.1.2.2). Catalysed by phosphoribosylglycinamide formyltransferase 1: purN (RI844_04995).
- 10-Formyltetrahydrofolate => Tetrahydrofolate. 10-Formyltetrahydrofolate + H2O <=> Formate + Tetrahydrofolate (R00944, EC 3.5.1.10). Catalysed by formyltetrahydrofolate deformylase: purU (RI844_15250), purU (RI844_18820).
- 10-Formyltetrahydrofolate <=> Tetrahydrofolate. 10-Formyltetrahydrofolate + 5'-Phosphoribosylglycinamide <=> Tetrahydrofolate + 5'-Phosphoribosyl-N-formylglycinamide (R04325, EC 2.1.2.2). Catalysed by phosphoribosylglycinamide formyltransferase 1: purN.
- 10-Formyltetrahydrofolate <=> Tetrahydrofolate. 10-Formyltetrahydrofolate + 1-(5'-Phosphoribosyl)-5-amino-4-imidazolecarboxamide <=> Tetrahydrofolate + 1-(5'-Phosphoribosyl)-5-formamido-4-imidazolecarboxamide (R04560, EC 2.1.2.3). Catalysed by phosphoribosylaminoimidazolecarboxamide formyltransferase / IMP cyclohydrolase: purH (RI844_11445).
- Folate => Tetrahydrofolate. Tetrahydrofolate + 2 NAD+ <=> Folate + 2 NADH + 2 H+ (R00937, EC 1.5.1.3). Catalysed by dihydrofolate reductase: folA.
- Folate => Tetrahydrofolate. Tetrahydrofolate + 2 NADP+ <=> Folate + 2 NADPH + 2 H+ (R00940, EC 1.5.1.3). Catalysed by dihydrofolate reductase: folA.
- Folate <=> Dihydrofolate. Dihydrofolate + NAD+ <=> Folate + NADH + H+ (R02235, EC 1.5.1.3). Catalysed by dihydrofolate reductase: folA.
- Folate <=> Dihydrofolate. Dihydrofolate + NADP+ <=> Folate + NADPH + H+ (R02236, EC 1.5.1.3). Catalysed by dihydrofolate reductase: folA.

Other genes on the map
- gcvP (RI844_08515): glycine cleavage system P protein (glycine dehydrogenase) [K00281; EC 1.4.4.2]
- lpdA (RI844_10455): dihydrolipoyl dehydrogenase [K00382; EC 1.8.1.4]
- gcvH (RI844_08520): glycine cleavage system H protein [K02437]

The pathway described above: One carbon pool by folate - Thalassotalea fonticola
KEGG pathway tft00670
Class: Metabolism > Metabolism of cofactors and vitamins

Modules complete in this genome
- Tetrahydrofolate biosynthesis, GTP => THF (M00126)
- Glycine cleavage system (M00621)
